A KEGG organism pathway
Organism: Dictyostelium purpureum (cellular slime mold) (Eukaryotes > Protists > Amoebozoa > Dictyostelia)
The steps and any description are KEGG's general ones. This genome's genes are matched to them by orthology.

Reaction sequence 1:
Step 1: Sphingosine => Sphingosine 1-phosphate. Sphingosine + ATP <=> Sphingosine 1-phosphate + ADP (R01926, EC 2.7.1.91). Catalysed by sphingosine kinase: DICPUDRAFT_76939, DICPUDRAFT_158914.
Step 2: Sphingosine 1-phosphate => Ethanolamine phosphate. Sphingosine 1-phosphate <=> Ethanolamine phosphate + Hexadecenal (R06516, EC 4.1.2.27). Catalysed by sphinganine-1-phosphate aldolase: DICPUDRAFT_75040, DICPUDRAFT_147400.

Reaction sequence 2 (genes listed for only part of it):
Step 1: Palmitoyl-CoA => 3-Dehydrosphinganine. Palmitoyl-CoA + L-Serine <=> 3-Dehydrosphinganine + CoA + CO2 (R01281, EC 2.3.1.50). Catalysed by serine palmitoyltransferase: DICPUDRAFT_156269, DICPUDRAFT_48883.
Step 2: 3-Dehydrosphinganine => Sphinganine. Sphinganine + NADP+ <=> 3-Dehydrosphinganine + NADPH + H+ (R02978, EC 1.1.1.102). Catalysed by 3-dehydrosphinganine reductase: DICPUDRAFT_43831.
Step 3: Sphinganine => Dihydroceramide. Reaction R06517. No gene is listed for this step.
Step 4: Dihydroceramide => N-Acylsphingosine. Dihydroceramide + 2 Ferrocytochrome b5 + Oxygen + 2 H+ <=> N-Acylsphingosine + 2 Ferricytochrome b5 + 2 H2O (R06519, EC 1.14.19.17). Catalysed by sphingolipid 4-desaturase/C4-monooxygenase: DICPUDRAFT_155619.
Step 5: N-Acylsphingosine => Sphingosine. N-Acylsphingosine + H2O <=> Fatty acid + Sphingosine (R01494, EC 3.5.1.23). Catalysed by neutral ceramidase: DICPUDRAFT_94802.

Further reactions:
  Dihydroceramide => Sphinganine. Dihydroceramide + H2O <=> Fatty acid + Sphinganine (R06518, EC 3.5.1.23). Catalysed by dihydroceramidase: DICPUDRAFT_153506, DICPUDRAFT_91460; neutral ceramidase: DICPUDRAFT_94802.
  Sphinganine => Sphinganine 1-phosphate. ATP + Sphinganine <=> ADP + Sphinganine 1-phosphate (R02976, EC 2.7.1.91). Catalysed by sphingosine kinase: DICPUDRAFT_76939, DICPUDRAFT_158914.
  Sphinganine 1-phosphate => Ethanolamine phosphate. Sphinganine 1-phosphate <=> Ethanolamine phosphate + Hexadecanal (R02464, EC 4.1.2.27). Catalysed by sphinganine-1-phosphate aldolase: DICPUDRAFT_75040, DICPUDRAFT_147400.
  Sphinganine 1-phosphate => Sphinganine. Sphinganine 1-phosphate + H2O <=> Sphinganine + Orthophosphate (R06520, EC 3.1.3.4, 3.1.3.-). Catalysed by sphingosine-1-phosphate phosphotase 2: DICPUDRAFT_149430.
  Phytoceramide => Phytosphingosine. Phytoceramide + H2O <=> Fatty acid + Phytosphingosine (R06528, EC 3.5.1.23). Catalysed by neutral ceramidase: DICPUDRAFT_94802.
  Ceramide 1-phosphate => N-Acylsphingosine. Ceramide 1-phosphate + H2O <=> N-Acylsphingosine + Orthophosphate (R06522, EC 3.1.3.4, 3.1.3.-). Catalysed by sphingosine-1-phosphate phosphotase 2: DICPUDRAFT_149430.
  Sphingomyelin => N-Acylsphingosine. Sphingomyelin + H2O <=> N-Acylsphingosine + Choline phosphate (R02541, EC 3.1.4.12). Catalysed by sphingomyelin phosphodiesterase: DICPUDRAFT_158024, DICPUDRAFT_52947.
  Digalactosylceramide => Galactosylceramide. Digalactosylceramide + H2O <=> Galactosylceramide + D-Galactose (R04019, EC 3.2.1.22). Catalysed by alpha-galactosidase: DICPUDRAFT_86485.
  Glucosylceramide => N-Acylsphingosine. Glucosylceramide + H2O <=> D-Glucose + N-Acylsphingosine (R01498, EC 3.2.1.45). Catalysed by non-lysosomal glucosylceramidase: DICPUDRAFT_158887.
  Lactosylceramide => Glucosylceramide. Lactosylceramide + H2O <=> Glucosylceramide + D-Galactose (R03355, EC 3.2.1.23). Catalysed by beta-galactosidase: DICPUDRAFT_157172.
  Gangliotriaosylceramide-II3 sulfate => Lactosylceramide sulfate. Gangliotriaosylceramide-II3 sulfate + H2O <=> Lactosylceramide sulfate + N-Acetyl-D-galactosamine (R12963, EC 3.2.1.52). Catalysed by hexosaminidase: DICPUDRAFT_30528, DICPUDRAFT_83242, DICPUDRAFT_93851.
  Sphingosine 1-phosphate => Sphingosine. Sphingosine 1-phosphate + H2O <=> Sphingosine + Orthophosphate (R06521, EC 3.1.3.4, 3.1.3.-). Catalysed by sphingosine-1-phosphate phosphotase 2: DICPUDRAFT_149430.
  Globoside => alpha-D-Galactosyl-(1->4)-beta-D-galactosyl-(1->4)-beta-D-glucosyl-(1<->1)-ceramide. alpha-D-Galactosyl-(1->4)-beta-D-galactosyl-(1->4)-beta-D-glucosyl-(1<->1)-ceramide + N-Acetyl-D-galactosamine <=> Globoside + H2O (R04184, EC 3.2.1.52). Catalysed by hexosaminidase: DICPUDRAFT_30528, DICPUDRAFT_83242, DICPUDRAFT_93851.
  alpha-D-Galactosyl-(1->4)-beta-D-galactosyl-(1->4)-beta-D-glucosyl-(1<->1)-ceramide => Lactosylceramide. alpha-D-Galactosyl-(1->4)-beta-D-galactosyl-(1->4)-beta-D-glucosyl-(1<->1)-ceramide + H2O <=> D-Galactose + Lactosylceramide (R03618, EC 3.2.1.22). Catalysed by alpha-galactosidase: DICPUDRAFT_86485.
  D-Galactosyl-N-acetyl-D-galactosaminyl-(N-acetylneuraminyl)-D-galactosyl-D-glucosylceramide => N-Acetyl-D-galactosaminyl-(N-acetylneuraminyl)-D-galactosyl-D-glucosylceramide. D-Galactosyl-N-acetyl-D-galactosaminyl-(N-acetylneuraminyl)-D-galactosyl-D-glucosylceramide + H2O <=> N-Acetyl-D-galactosaminyl-(N-acetylneuraminyl)-D-galactosyl-D-glucosylceramide + D-Galactose (R04633, EC 3.2.1.23). Catalysed by beta-galactosidase: DICPUDRAFT_157172.
  N-Acetyl-D-galactosaminyl-(N-acetylneuraminyl)-D-galactosyl-D-glucosylceramide => GM3. N-Acetyl-D-galactosaminyl-(N-acetylneuraminyl)-D-galactosyl-D-glucosylceramide + H2O <=> GM3 + N-Acetyl-D-galactosamine (R04586, EC 3.2.1.52). Catalysed by hexosaminidase: DICPUDRAFT_30528, DICPUDRAFT_83242, DICPUDRAFT_93851.
  GA1 => GA2. GA1 + H2O <=> GA2 + D-Galactose (R05112, EC 3.2.1.23). Catalysed by beta-galactosidase: DICPUDRAFT_157172.
  GA2 => Lactosylceramide. GA2 + H2O <=> Lactosylceramide + N-Acetyl-D-galactosamine (R03492, EC 3.2.1.52). Catalysed by hexosaminidase: DICPUDRAFT_30528, DICPUDRAFT_83242, DICPUDRAFT_93851.
  D-Glucosylsphingosine => Sphingosine. D-Glucosylsphingosine + H2O <=> D-Glucose + Sphingosine (R13178, EC 3.2.1.45). Catalysed by non-lysosomal glucosylceramidase: DICPUDRAFT_158887.

Other genes on the map:
  DICPUDRAFT_149702: hypothetical protein [K12382]
  DICPUDRAFT_155998: hypothetical protein [K12382]

Compounds on the reference map, across all species:
L-Serine; Palmitoyl-CoA; N-Acylsphingosine; Sphingosine; Ethanolamine phosphate; Sphingomyelin; Sphinganine; Sphinganine 1-phosphate; Glucosylceramide; Lactosylceramide; Psychosine; Galactosylceramide; 3-Dehydrosphinganine; Ceramide 1-phosphate; D-Glucosylsphingosine; Globoside; Lactosylceramide sulfate; Sphingosyl-phosphocholine; GM3; alpha-D-Galactosyl-(1->4)-beta-D-galactosyl-(1->4)-beta-D-glucosyl-(1<->1)-ceramide; N-Acetyl-D-galactosaminyl-(N-acetylneuraminyl)-D-galactosyl-D-glucosylceramide; D-Galactosyl-N-acetyl-D-galactosaminyl-(N-acetylneuraminyl)-D-galactosyl-D-glucosylceramide; Ceramide 2-aminoethylphosphonate; Ceramide phosphoethanolamine; Sphingosine 1-phosphate; Sulfatide; Digalactosylceramide; Digalactosylceramide sulfate; GM4; GA2; GA1; Dihydroceramide; Phytosphingosine; Phytoceramide; Gangliotriaosylceramide-II3 sulfate

Name of this pathway: Sphingolipid metabolism - Dictyostelium purpureum (cellular slime mold)
KEGG pathway dpp00600
Class: Metabolism > Lipid metabolism

Modules complete in this genome:
  Sphingosine degradation (M00100)

Related pathways:
  Glycine, serine and threonine metabolism; Glycosphingolipid biosynthesis - globo and isoglobo series; Glycosphingolipid biosynthesis - ganglio series
